Organism: Diploscapter pachys. Proteins placed by automatic annotation (unreviewed entries).

Sub-pathway: D-glucuronate from myo-inositol
Step 1 of 1: inositol oxygenase (EC 1.13.99.1). Genes: WR25_15724 (A0A2A2J3F8), WR25_02977 (A0A2A2K407)
  myo-inositol + O2 = D-glucuronate + H2O + H(+) [RHEA:23696]

Pathway: myo-inositol degradation into D-glucuronate (polyol metabolism) in Diploscapter pachys.
